Organism: Chryseobacterium pennipullorum. Proteins placed by automatic annotation (unreviewed entries).

Member: D-alanine--D-alanine ligase (EC 6.3.2.4). Genes: ddl (DRF67_07285, A0A3D9B610)
  2 D-alanine + ATP = D-alanyl-D-alanine + ADP + phosphate + H(+) [RHEA:11224]
Member: UDP-N-acetylmuramate dehydrogenase (EC 1.3.1.98). Genes: murB (DRF67_08560, A0A3D9B3P0)
  UDP-N-acetyl-alpha-D-muramate + NADP(+) = UDP-N-acetyl-3-O-(1-carboxyvinyl)-alpha-D-glucosamine + NADPH + H(+) [RHEA:12248]
Member: glutamate racemase (EC 5.1.1.3). Genes: murI (DRF67_07240, A0A3D9B4P9)
  L-glutamate = D-glutamate [RHEA:12813]
Member: UDP-N-acetylmuramoyl-L-alanine--D-glutamate ligase (EC 6.3.2.9). Genes: murD (DRF67_18650, A0A3D9AQT3)
  UDP-N-acetyl-alpha-D-muramoyl-L-alanine + D-glutamate + ATP = UDP-N-acetyl-alpha-D-muramoyl-L-alanyl-D-glutamate + ADP + phosphate + H(+) [RHEA:16429]
Member: UDP-N-acetylglucosamine 1-carboxyvinyltransferase (EC 2.5.1.7). Genes: murA (DRF67_08485, A0A3D9B2R5)
  phosphoenolpyruvate + UDP-N-acetyl-alpha-D-glucosamine = UDP-N-acetyl-3-O-(1-carboxyvinyl)-alpha-D-glucosamine + phosphate [RHEA:18681]
Member: UDP-N-acetylmuramate--L-alanine ligase (EC 6.3.2.8). Genes: murC (DRF67_18635, A0A3D9AQZ9)
  UDP-N-acetyl-alpha-D-muramate + L-alanine + ATP = UDP-N-acetyl-alpha-D-muramoyl-L-alanine + ADP + phosphate + H(+) [RHEA:23372]
Member: UDP-N-acetylmuramoyl-L-alanyl-D-glutamate--2,6-diaminopimelate ligase (EC 6.3.2.13). Genes: murE (DRF67_18660, A0A3D9AR33)
  UDP-N-acetyl-alpha-D-muramoyl-L-alanyl-D-glutamate + meso-2,6-diaminopimelate + ATP = UDP-N-acetyl-alpha-D-muramoyl-L-alanyl-gamma-D-glutamyl-meso-2,6-diaminopimelate + ADP + phosphate + H(+) [RHEA:23676]
Member: peptidoglycan glycosyltransferase (EC 2.4.99.28). Genes: mtgA (DRF67_02225, A0A3D9BAH7)
  [GlcNAc-(1->4)-Mur2Ac(oyl-L-Ala-gamma-D-Glu-L-Lys-D-Ala-D-Ala)](n)-di-trans,octa-cis-undecaprenyl diphosphate + beta-D-GlcNAc-(1->4)-Mur2Ac(oyl-L-Ala-gamma-D-Glu-L-Lys-D-Ala-D-Ala)-di-trans,octa-cis-undecaprenyl diphosphate = [GlcNAc-(1->4)-Mur2Ac(oyl-L-Ala-gamma-D-Glu-L-Lys-D-Ala-D-Ala)](n+1)-di-trans,octa-cis-undecaprenyl diphosphate + di-trans,octa-cis-undecaprenyl diphosphate + H(+) [RHEA:23708]
Member: UDP-N-acetylmuramoyl-tripeptide--D-alanyl-D-alanine ligase (EC 6.3.2.10). Genes: murF (DRF67_02500, A0A3D9B6U4)
  D-alanyl-D-alanine + UDP-N-acetyl-alpha-D-muramoyl-L-alanyl-gamma-D-glutamyl-meso-2,6-diaminopimelate + ATP = UDP-N-acetyl-alpha-D-muramoyl-L-alanyl-gamma-D-glutamyl-meso-2,6-diaminopimeloyl-D-alanyl-D-alanine + ADP + phosphate + H(+) [RHEA:28374]
Member: phospho-N-acetylmuramoyl-pentapeptide-transferase (EC 2.7.8.13). Genes: mraY (DRF67_18655, A0A3D9ARN2)
  UDP-N-acetyl-alpha-D-muramoyl-L-alanyl-gamma-D-glutamyl-meso-2,6-diaminopimeloyl-D-alanyl-D-alanine + di-trans,octa-cis-undecaprenyl phosphate = di-trans,octa-cis-undecaprenyl diphospho-N-acetyl-alpha-D-muramoyl-L-alanyl-D-glutamyl-meso-2,6-diaminopimeloyl-D-alanyl-D-alanine + UMP [RHEA:28386]
Member: undecaprenyldiphospho-muramoylpentapeptide beta-N-acetylglucosaminyltransferase (EC 2.4.1.227). Genes: murG (DRF67_18640, A0A3D9AQT8)
  di-trans,octa-cis-undecaprenyl diphospho-N-acetyl-alpha-D-muramoyl-L-alanyl-D-glutamyl-meso-2,6-diaminopimeloyl-D-alanyl-D-alanine + UDP-N-acetyl-alpha-D-glucosamine = di-trans,octa-cis-undecaprenyl diphospho-[N-acetyl-alpha-D-glucosaminyl-(1->4)]-N-acetyl-alpha-D-muramoyl-L-alanyl-D-glutamyl-meso-2,6-diaminopimeloyl-D-alanyl-D-alanine + UDP + H(+) [RHEA:31227]
Other members. Genes: DRF67_11590 (A0A3D9B1X1)

Pathway: peptidoglycan biosynthesis (cell wall biogenesis) in Chryseobacterium pennipullorum.
